MapMan bin: Secondary metabolism > terpenoids > isoprenyl diphosphate biosynthesis > isoprenyl diphosphate synthase (IDS)
Species: Cucumis sativus
Database: MapMan bin assignment (MapMan store resource 536)
Identifier: 9.1.3.3
Parent bin: Secondary metabolism > terpenoids > isoprenyl diphosphate biosynthesis

Genes assigned to this bin (3):
- csav3_6g042470
- csav3_7g001340
- csav3_2g017600
